# Coenzyme metabolism > tetrapyrrol biosynthesis > uroporphyrinogen III formation > porphobilinogen deaminase

Organism: Oryza sativa ssp. indica
Source: MapMan bin assignment (PLAZA 5.0)

Genes assigned to this bin (1):
- OsR498G0203046700.01

Identifier: 7.12.2.2
Parent bin: Coenzyme metabolism > tetrapyrrol biosynthesis > uroporphyrinogen III formation
